Quinolate metabolism in Clupea harengus

Class: Secondary metabolite metabolism. Proteins placed by automatic annotation (unreviewed entries).

Member: aminocarboxymuconate-semialdehyde decarboxylase (EC 4.1.1.45). Genes: acmsd (A0A6P3VVC1)
  (2Z,4Z)-2-amino-3-carboxymuconate 6-semialdehyde + H(+) = 2-aminomuconate 6-semialdehyde + CO2 [RHEA:16557]
